Organism: Jannaschia helgolandensis. Proteins placed by automatic annotation (unreviewed entries).

Sub-pathway: dimethylallyl diphosphate from (2E)-4-hydroxy-3-methylbutenyl diphosphate
Step 1 of 1: 4-hydroxy-3-methylbut-2-enyl diphosphate reductase (EC 1.17.7.4). Genes: ispH (SAMN04488526_1384, A0A1H7JJA5)
  dimethylallyl diphosphate + 2 oxidized [2Fe-2S]-[ferredoxin] + H2O = (2E)-4-hydroxy-3-methylbut-2-enyl diphosphate + 2 reduced [2Fe-2S]-[ferredoxin] + 2 H(+) [RHEA:24825]
  isopentenyl diphosphate + 2 oxidized [2Fe-2S]-[ferredoxin] + H2O = (2E)-4-hydroxy-3-methylbut-2-enyl diphosphate + 2 reduced [2Fe-2S]-[ferredoxin] + 2 H(+) [RHEA:24488]

Sub-pathway: dimethylallyl diphosphate from isopentenyl diphosphate
Step 1 of 1: isopentenyl-diphosphate Delta-isomerase (EC 5.3.3.2). Genes: idi (SAMN04488526_0530, A0A1H7GZ74)
  isopentenyl diphosphate = dimethylallyl diphosphate [RHEA:23284]

Pathway: dimethylallyl diphosphate biosynthesis (isoprenoid biosynthesis) in Jannaschia helgolandensis.
